Pathway: Secondary bile acid biosynthesis - Orrella marina
KEGG pathway boz00121
Organism: Orrella marina (Prokaryotes > Bacteria > Betaproteobacteria > Orrella)
Projected from a reference pathway through KEGG orthologs, so not all of it need apply to this organism.
Class: Metabolism > Lipid metabolism

The secondary bile acids are derived from the primary bile acids by the enzymatic action of intestinal bacteria through the process of deconjugation and dehydroxylation. The secondary bile acids in humans include deoxycholic acid and lithocholic acid, formed from the 7alpha-dehydroxylation of cholic acid and chenodeoxycholic acid, respectively.

Genes
* DBV39_15650: linear amide C-N hydrolase [K01442; EC 3.5.1.24]
